Mismatch repair - Pseudomonas yamanorum
KEGG pathway pym03430
Organism: Pseudomonas yamanorum (Prokaryotes > Bacteria > other Gammaproteobacteria > Pseudomonas)
The steps and any description are KEGG's general ones. This genome's genes are matched to them by orthology.
Class: Genetic Information Processing > Replication and repair

Genes:
- AK972_0973: DNA mismatch repair protein MutS [K03555]
- AK972_5402: DNA mismatch repair protein MutL [K03572]
- AK972_5998: ATP-dependent DNA helicase UvrD/PcrA [K03657; EC 5.6.2.4]
- AK972_1084: Exodeoxyribonuclease I [K01141; EC 3.1.11.1]
- AK972_4838: Exodeoxyribonuclease VII large subunit [K03601; EC 3.1.11.6]
- AK972_0471: Exodeoxyribonuclease VII small subunit [K03602; EC 3.1.11.6]
- AK972_4785: Single-stranded-DNA-specific exonuclease RecJ [K07462; EC 3.1.-.-]
- AK972_0431: Single-stranded DNA-binding protein [K03111]
- AK972_4707: DNA polymerase III alpha subunit [K02337; EC 2.7.7.7]
- AK972_5932: DNA polymerase III beta subunit [K02338; EC 2.7.7.7]
- AK972_4280: DNA polymerase III subunits gamma and tau [K02343; EC 2.7.7.7]
- AK972_0514: DNA polymerase III delta subunit [K02340; EC 2.7.7.7]
- AK972_1376: DNA polymerase III delta prime subunit [K02341; EC 2.7.7.7]
- AK972_0301: DNA polymerase III epsilon subunit [K02342; EC 2.7.7.7]
- AK972_0545: DNA polymerase III alpha subunit [K02342; EC 2.7.7.7]
- AK972_3222: DNA polymerase III epsilon subunit [K02342; EC 2.7.7.7]
- AK972_4937: DNA polymerase III chi subunit [K02339; EC 2.7.7.7]
- AK972_0222: DNA ligase [K01972; EC 6.5.1.2]
- AK972_4292: DNA ligase [K01972; EC 6.5.1.2]
